# Solute transport > carrier-mediated transport > fatty acid transporter (FAX)

Organism: Coffea canephora
Source: MapMan bin assignment (PLAZA 5.0)

Genes assigned to this bin (2):
- Cc05_g13810
- Cc01_g12410

Identifier: 24.2.21
Parent bin: Solute transport > carrier-mediated transport
